Protoporphyrin-IX biosynthesis in Mycolicibacterium celeriflavum

Class: Porphyrin-containing compound metabolism. Proteins placed by automatic annotation (unreviewed entries).

Sub-pathway: 5-aminolevulinate from L-glutamyl-tRNA(Glu)
Step 1 of 2: glutamyl-tRNA reductase (EC 1.2.1.70). Genes: hemA (MCEL_26940, A0A1X0BN62)
  (S)-4-amino-5-oxopentanoate + tRNA(Glu) + NADP(+) = L-glutamyl-tRNA(Glu) + NADPH + H(+) [RHEA:12344]
Step 2 of 2: glutamate-1-semialdehyde 2,1-aminomutase (EC 5.4.3.8). Genes: hemL (MCEL_26750, A0A7I7RJD6)
  (S)-4-amino-5-oxopentanoate = 5-aminolevulinate [RHEA:14265]

Sub-pathway: coproporphyrinogen-III from 5-aminolevulinate
Step 1 of 4: porphobilinogen synthase (EC 4.2.1.24). Genes: hemB (MCEL_26910, A0A7I7RK11)
  2 5-aminolevulinate = porphobilinogen + 2 H2O + H(+) [RHEA:24064]
Step 4 of 4: uroporphyrinogen decarboxylase (EC 4.1.1.37). Genes: hemE (MCEL_12990, A0A7I7REL2)
  uroporphyrinogen III + 4 H(+) = coproporphyrinogen III + 4 CO2 [RHEA:19865]
